Glycosylphosphatidylinositol (GPI)-anchor biosynthesis - Cherax quadricarinatus (Australian red claw crayfish)
KEGG pathway cqd00563
Organism: Cherax quadricarinatus (Australian red claw crayfish) (Eukaryotes > Animals > other Arthropods > Crustaceans)
Derived from the reference map by orthology, which does not show that the pathway is active here.
Class: Metabolism > Glycan biosynthesis and metabolism

GPI-anchor biosynthesis, core oligosaccharide (module M00065, partly present)
(1) 1-Phosphatidyl-D-myo-inositol => (GlcNAc)1 (Ino-P)1. UDP-N-acetyl-D-glucosamine + 1-Phosphatidyl-D-myo-inositol <=> UDP + G00143 (R05916, EC 2.4.1.198). Catalysed by phosphatidylinositol N-acetylglucosaminyltransferase subunit A: PIG-A (128686770); phosphatidylinositol N-acetylglucosaminyltransferase subunit H: 128699002.
(2) (GlcNAc)1 (Ino-P)1 => (GlcN)1 (Ino-P)1. G00143 + H2O <=> G00144 + Acetate (R05917, EC 3.5.1.89). Catalysed by N-acetylglucosaminylphosphatidylinositol deacetylase: PIG-L (128692723).
(3) (GlcN)1 (Ino-P)1 => (GlcN)1 (Ino(acyl)-P)1. G00144 + Palmitoyl-CoA <=> G00145 + CoA (R05918, EC 2.3.-.-). Catalysed by glucosaminylphosphatidylinositol acyltransferase: 128684467.
(4) (GlcN)1 (Ino(acyl)-P)1 => (GlcN)1 (Ino(acyl)-P)1 (Man)1. Dolichyl phosphate D-mannose + G00145 <=> Dolichyl phosphate + G00146 (R05919, EC 2.4.1.-). Catalysed by GPI mannosyltransferase 1 subunit M: 128694344; GPI mannosyltransferase 1 subunit X: 128701265.
(5) (GlcN)1 (Ino(acyl)-P)1 (Man)1 <=> (GlcN)1 (Ino(acyl)-P)1 (Man)2. G00146 + Dolichyl phosphate D-mannose <=> G13128 + Dolichyl phosphate (R12350, EC 2.4.1.-). Catalysed by GPI mannosyltransferase 2: PIG-V (128702676).
(6) (GlcN)1 (Ino(acyl)-P)1 (Man)2 <=> (GlcN)1 (Ino(acyl)-P)1 (Man)2 (EtN)1 (P)1. G13128 + Phosphatidylethanolamine <=> G00148 + 1,2-Diacyl-sn-glycerol (R12351, EC 2.7.-.-). Catalysed by GPI ethanolamine phosphate transferase 1: PIG-N (128696264).
(7) (GlcN)1 (Ino(acyl)-P)1 (Man)2 (EtN)1 (P)1 => (GlcN)1 (Ino(acyl)-P)1 (Man)3 (EtN)1 (P)1. Reaction R05922. No gene is listed for this step.
(8) (GlcN)1 (Ino(acyl)-P)1 (Man)3 (EtN)1 (P)1 => (GlcN)1 (Ino(acyl)-P)1 (Man)3 (EtN)2 (P)2. Phosphatidylethanolamine + G00149 <=> 1,2-Diacyl-sn-glycerol + G13044 (R08107, EC 2.7.-.-). Catalysed by GPI ethanolamine phosphate transferase 2/3 subunit F: PIG-F (128695954); GPI ethanolamine phosphate transferase 3 subunit O: PIG-O (128702618).
(9) (GlcN)1 (Ino(acyl)-P)1 (Man)3 (EtN)2 (P)2 => (GlcN)1 (Ino(acyl)-P)1 (Man)3 (EtN)3 (P)3. Phosphatidylethanolamine + G13044 <=> 1,2-Diacyl-sn-glycerol + G13152 (R12702, EC 2.7.-.-). Catalysed by GPI ethanolamine phosphate transferase 2/3 subunit F: PIG-F.

GPI-anchor remodeling (module M00983, partly present)
(1) C22970 => C22971. C22970 + H2O <=> C22971 + Hexadecanoic acid (R13398, EC 3.-.-.-). Catalysed by GPI inositol-deacylase: PGAP1 (128698074).
(2) C22971 => C22963. Reaction R13399. No gene is listed for this step.
(3) C22963 => C22964. C22963 + H2O <=> C22964 + Unsaturated fatty acid (R13394, EC 3.1.1.-). Catalysed by post-GPI attachment to proteins factor 3: PGAP3 (138851971).
(4) C22964 => C22965. C22964 + Stearoyl-CoA <=> C22965 + CoA (R13396, EC 2.3.1.-). Catalysed by post-GPI attachment to proteins factor 2: 128693510, 128695493.

Further reactions
Dolichyl phosphate D-mannose + (GlcN)1 (Ino(acyl)-P)1 (Man)3 (EtN)1 (P)1 => (GlcN)1 (Ino(acyl)-P)1 (Man)4 (EtN)1 (P)1. Dolichyl phosphate D-mannose + G00149 <=> Dolichyl phosphate + G00140 (R07129, EC 2.4.1.-). Catalysed by GPI mannosyltransferase 4: PIG-Z (128698563).
(GlcN)1 (Ino(acyl)-P)1 (Man)4 (EtN)1 (P)1 + Phosphatidylethanolamine => (GlcN)1 (Ino(acyl)-P)1 (Man)4 (EtN)2 (P)2. Phosphatidylethanolamine + G00140 <=> 1,2-Diacyl-sn-glycerol + G00141 (R05923, EC 2.7.-.-). Catalysed by GPI ethanolamine phosphate transferase 2/3 subunit F: PIG-F; GPI ethanolamine phosphate transferase 3 subunit O: PIG-O.
(GlcN)1 (Ino(acyl)-P)1 (Man)4 (EtN)2 (P)2 + Phosphatidylethanolamine => (GlcN)1 (Ino(acyl)-P)1 (Man)4 (EtN)3 (P)3. Phosphatidylethanolamine + G00141 <=> 1,2-Diacyl-sn-glycerol + G00151 (R05924, EC 2.7.-.-). Catalysed by GPI ethanolamine phosphate transferase 2/3 subunit F: PIG-F.
C22972 => Hexadecanoic acid + C22966. C22972 + H2O <=> C22966 + Hexadecanoic acid (R12687, EC 3.-.-.-). Catalysed by GPI inositol-deacylase: PGAP1.
C22966 => C22967. C22966 + H2O <=> C22967 + Unsaturated fatty acid (R13395, EC 3.1.1.-). Catalysed by post-GPI attachment to proteins factor 3: PGAP3.

Other genes on the map
128701746: putative GPI-anchor transamidase isoform X1 [K05290]
PIG-S (128690141): GPI transamidase component PIG-S isoform X1 [K05291]
128702994: GPI transamidase component PIG-T isoform X1 [K05292]
138855256: GPI transamidase component PIG-T-like [K05292]
PIG-U (138852944): phosphatidylinositol glycan anchor biosynthesis class U protein isoform X1 [K05293]
